A KEGG organism pathway
Organism: Acuticoccus sp. I52.16.1 (Prokaryotes > Bacteria > Alphaproteobacteria > Acuticoccus)
Projected from a reference pathway through KEGG orthologs, so not all of it need apply to this organism.

Reactions
alpha-Aminopropiononitrile => Alanine. alpha-Aminopropiononitrile + 2 H2O <=> Alanine + Ammonia (R03542, EC 3.5.5.1). Catalysed by nitrilase: MRB58_05870.
gamma-Amino-gamma-cyanobutanoate => Glutamate. gamma-Amino-gamma-cyanobutanoate + 2 H2O <=> Glutamate + Ammonia (R01887, EC 3.5.5.1). Catalysed by nitrilase: MRB58_05870.
3-Cyano-L-alanine => gamma-Glutamyl-beta-cyanoalanine. 3-Cyano-L-alanine + L-Glutamate <=> gamma-Glutamyl-beta-cyanoalanine + H2O (R03970, EC 2.3.2.2). Catalysed by gamma-glutamyltranspeptidase / glutathione hydrolase: ggt (MRB58_13360), ggt (MRB58_13820), MRB58_15685, MRB58_22530, MRB58_23690.
3-Aminopropiononitrile => gamma-Glutamyl-beta-aminopropiononitrile. 3-Aminopropiononitrile + L-Glutamate <=> gamma-Glutamyl-beta-aminopropiononitrile + H2O (R03971, EC 2.3.2.2). Catalysed by gamma-glutamyltranspeptidase / glutathione hydrolase: ggt, MRB58_15685, MRB58_22530, MRB58_23690.
Dhurrin => (S)-4-Hydroxymandelonitrile. Dhurrin + H2O <=> (S)-4-Hydroxymandelonitrile + beta-D-Glucose (R10035, EC 3.2.1.21). Catalysed by beta-glucosidase: MRB58_12745.
Glycine <=> L-Serine. 5,10-Methylenetetrahydrofolate + Glycine + H2O <=> Tetrahydrofolate + L-Serine (R00945, EC 2.1.2.1). Catalysed by glycine hydroxymethyltransferase: MRB58_18420.
Prunasin => Mandelonitrile. Prunasin + H2O <=> Mandelonitrile + D-Glucose (R02558, EC 3.2.1.21). Catalysed by beta-glucosidase: MRB58_12745.
Amygdalin => Prunasin. Prunasin + D-Glucose <=> Amygdalin + H2O (R02985, EC 3.2.1.21). Catalysed by beta-glucosidase: MRB58_12745.
Lotaustralin => (2R)-2-Hydroxy-2-methylbutanenitrile. Lotaustralin + H2O <=> (2R)-2-Hydroxy-2-methylbutanenitrile + beta-D-Glucose (R10039, EC 3.2.1.21). Catalysed by beta-glucosidase: MRB58_12745.
Linamarin => Acetone cyanohydrin. Linamarin + H2O <=> Acetone cyanohydrin + beta-D-Glucose (R10040, EC 3.2.1.21). Catalysed by beta-glucosidase: MRB58_12745.

This pathway is Cyanoamino acid metabolism - Acuticoccus sp. I52.16.1.
KEGG pathway acut00460
Class: Metabolism > Metabolism of other amino acids
